Purine biosynthesis in Methylogaea oryzae E10

Genome GCF_019669985.1 (Gammaproteobacteria); 15 of 20 orthologous groups present.

- PurF, Glutamine phosphoribosylpyrophosphate amidotransferase (COG0034; EC 2.4.2.14): K5607_RS08360 (WP_054774396.1, 502 aa)
- PurD, Phosphoribosylamine-glycine ligase (COG0151; EC 6.3.4.13): K5607_RS01055 (WP_221047955.1, 431 aa)
- PurT, Formate-dependent phosphoribosylglycinamide formyltransferase (COG0027; EC 2.1.2.-): K5607_RS03020 (WP_221048152.1, 399 aa)
- PurL1, Phosphoribosylformylglycinamidine (FGAM) synthase, synthetase domain (COG0046; EC 6.3.5.3): K5607_RS02525 (WP_221048092.1, 1292 aa)
- PurL2, Phosphoribosylformylglycinamidine (FGAM) synthase, glutamine amidotransferase domain (COG0047; EC 6.3.5.3): K5607_RS02525 (WP_221048092.1, 1292 aa)
- PurM, Phosphoribosylaminoimidazole (AIR) synthetase (COG0150; EC 6.3.3.1): K5607_RS12750 (WP_221047243.1, 351 aa)
- PurK, Phosphoribosylaminoimidazole carboxylase (NCAIR synthetase) (COG0026; EC 6.3.4.18): K5607_RS16010 (WP_221047606.1, 379 aa)
- PurE, Phosphoribosylcarboxyaminoimidazole (NCAIR) mutase (COG0041; EC 5.4.99.18): K5607_RS16005 (WP_221047605.1, 166 aa)
- PurC, Phosphoribosylaminoimidazole-succinocarboxamide (SAICAR) synthase (COG0152; EC 6.3.2.6): K5607_RS00885 (WP_221047934.1, 297 aa)
- PurB, Adenylosuccinate lyase (COG0015; EC 4.3.2.2): K5607_RS04380 (WP_221048317.1, 453 aa)
- PurH, Phosphoribosylaminoimidazolecarboxamide formyltransferase (AICAR transformylase) (COG0138; EC 2.1.2.3): K5607_RS17650 (WP_221047790.1, 523 aa)
- PurA, Adenylosuccinate synthase (COG0104; EC 6.3.4.4): K5607_RS11650 (WP_054774003.1, 431 aa)
- GuaB, IMP dehydrogenase/GMP reductase (COG0516; EC 1.1.1.205): K5607_RS03645 (WP_221048224.1, 488 aa)
- GuaA1, GMP synthase, glutamine amidotransferase domain (COG0518; EC 6.3.5.2): K5607_RS03635 (WP_054773566.1, 524 aa)
- GuaA2, GMP synthase, PP-ATPase domain/subunit (COG0519; EC 6.3.5.2): K5607_RS03635 (WP_054773566.1, 524 aa)
Not found in this genome: PurN (COG0299), PurU (COG0788), PurS (COG1828), PurP (COG1759), PurO (COG3363)
